Murein Recycling in Neiella marina J221
Subsystem of EMBL GEMs Neiella marina J221, a genome-scale metabolic model of Neiella marina J221. It holds 27 reactions and 18 genes.
The model file names no subsystems; reactions are grouped by the subsystem or pathway that their identifiers have in BiGG, VMH, KEGG or MetaCyc, so a group may be only a fragment of its pathway.

1. L-alanyl-gamma-glutamate epimerase, EC 5.1.1.20
   L-alanine-D-glutamate ⇌ L-alanine-L-glutamate  (cytosol)

2. L-alanyl-gamma-L-glutamate peptidase, EC 3.4.13.18
   L-alanine-L-glutamate + H2O → L-Alanine + L-Glutamate  (cytosol)
   Genes: WP_087505511.1

3. Murein D,D-endopeptidase (murein4px4px4p) (periplasm)
   H2O + Three disacharide linked murein units (tetrapeptide crosslinked tetrapeptide (A2pm->D-ala) & tetrapeptide corsslinked tetrapeptide (A2pm->D-ala)) (middle of chain) → Three disacharide linked murein units (tetrapeptide crosslinked tetrapeptide (A2pm->D-ala), one uncrosslinked tetrapaptide) (middle of chain)  (periplasm)

4. Murein lytic transglycosylase (murein4px4p4p) (periplasm)
   Three disacharide linked murein units (tetrapeptide crosslinked tetrapeptide (A2pm->D-ala), one uncrosslinked tetrapaptide) (middle of chain) → N-Acetyl-D-glucosamine(anhydrous)N-Acetylmuramyl-tetrapeptide + Two disacharide linked murein units, tetrapeptide corsslinked tetrapeptide (A2pm->D-ala) (middle of chain)  (periplasm)
   Genes: WP_087504629.1 or WP_087505802.1 or WP_087506199.1 or WP_087506200.1

5. N-Acetyl-D-glucosamine(anhydrous)N-Acetylmuramyl-tetrapeptide amidase (periplasm)
   N-Acetyl-D-glucosamine(anhydrous)N-Acetylmuramyl-tetrapeptide + H2O → L-alanine-D-glutamate-meso-2,6-diaminoheptanedioate-D-alanine + N-Acetyl-D-glucosamine(anhydrous)N-Acetylmuramic acid  (periplasm)
   Genes: WP_087507595.1

6. GlcNAc-anhMurNAc transport in via proton symport (periplasm)
   N-Acetyl-D-glucosamine(anhydrous)N-Acetylmuramic acid [periplasm] + H+ [periplasm] → N-Acetyl-D-glucosamine(anhydrous)N-Acetylmuramic acid [cytosol] + H+ [cytosol]
   Genes: WP_087504982.1

7. N-Acetyl-D-glucosamine(anhydrous)N-Acetylmuramyl beta -1,4-N-acetylglucosaminidase
   N-Acetyl-D-glucosamine(anhydrous)N-Acetylmuramic acid + H2O → N-Acetyl-D-glucosamine + 1,6-anhydrous-N-Acetylmuramate  (cytosol)
   Genes: WP_087505927.1 or WP_087507201.1

8. N-acetylglucosamine kinase, EC 2.7.1.59
   N-Acetyl-D-glucosamine + ATP → N-Acetyl-D-glucosamine 6-phosphate + ADP + H+  (cytosol)

9. 1,6-anhydrous-N-Acetylmuramate kinase
   1,6-anhydrous-N-Acetylmuramate + ATP + H2O → N-acetylmuramate 6-phosphate + ADP + H+  (cytosol)
   Genes: WP_087506409.1

10. GlcNAc-anhMurNAc tetrapeptide transport in via proton symport (periplasm)
   N-Acetyl-D-glucosamine(anhydrous)N-Acetylmuramyl-tetrapeptide [periplasm] + H+ [periplasm] → N-Acetyl-D-glucosamine(anhydrous)N-Acetylmuramyl-tetrapeptide [cytosol] + H+ [cytosol]
   Genes: WP_087504982.1

11. N-Acetyl-D-glucosamine(anhydrous)N-Acetylmuramyl-tetrapeptide amidase
   N-Acetyl-D-glucosamine(anhydrous)N-Acetylmuramyl-tetrapeptide + H2O → L-alanine-D-glutamate-meso-2,6-diaminoheptanedioate-D-alanine + N-Acetyl-D-glucosamine(anhydrous)N-Acetylmuramic acid  (cytosol)
   Genes: WP_087505457.1

12. UDP-N-acetylmuramate:L-alanyl-gamma-D-glutamyl-meso-diaminopimelate-D-alanine ligase
   L-alanine-D-glutamate-meso-2,6-diaminoheptanedioate-D-alanine + ATP + UDP-N-acetylmuramate → ADP + H+ + Phosphate + UDP-N-acetylmuramoyl-L-alanyl-D-gamma-glutamyl-meso-2,6-diaminopimelate-D-alanine  (cytosol)
   Genes: WP_087506427.1

13. UDP-N-acetylmuramoyl-L-alanyl-D-gamma-glutamyl-meso-2,6-diaminopimelate-D-alanine L,D-carboxypeptidase
   H2O + UDP-N-acetylmuramoyl-L-alanyl-D-gamma-glutamyl-meso-2,6-diaminopimelate-D-alanine → D-Alanine + UDP-N-acetylmuramoyl-L-alanyl-D-gamma-glutamyl-meso-2,6-diaminopimelate  (cytosol)

14. N-Acetyl-D-glucosamine(anhydrous)N-Acetylmuramyl-tetrapeptide beta -1,4-N-acetylglucosaminidase
   N-Acetyl-D-glucosamine(anhydrous)N-Acetylmuramyl-tetrapeptide + H2O → N-Acetyl-D-glucosamine + 1,6-anhydrous-N-Acetylmuramyl-tetrapeptide  (cytosol)
   Genes: WP_087505927.1 or WP_087507201.1

15. Anhydrous-N-Acetylmuramyl-tetrapeptide amidase
   1,6-anhydrous-N-Acetylmuramyl-tetrapeptide + H2O → L-alanine-D-glutamate-meso-2,6-diaminoheptanedioate-D-alanine + 1,6-anhydrous-N-Acetylmuramate  (cytosol)
   Genes: WP_087505457.1

16. Murein D,D-endopeptidase (murein4px4p) (periplasm)
   H2O + Two disacharide linked murein units, tetrapeptide corsslinked tetrapeptide (A2pm->D-ala) (middle of chain) → Two linked disacharide tetrapeptide murein units (uncrosslinked, middle of chain)  (periplasm)

17. Murein lytic transglycosylase (murein4p4p) (periplasm)
   Two linked disacharide tetrapeptide murein units (uncrosslinked, middle of chain) → 2 N-Acetyl-D-glucosamine(anhydrous)N-Acetylmuramyl-tetrapeptide  (periplasm)
   Genes: WP_087504629.1 or WP_087505802.1 or WP_087506199.1 or WP_087506200.1

18. Murein L,D-endopeptidase (murein3px3p) (periplasm)
   H2O + Two disacharide linked murein units, tripeptide crosslinked tripeptide (A2pm->A2pm) (middle of chain) → Two linked disacharide tripeptide murein units (uncrosslinked, middle of chain)  (periplasm)
   Genes: WP_087505150.1 or WP_087505260.1 or WP_087505468.1 or WP_087506187.1 or WP_087507180.1 or WP_087507448.1

19. Murein lytic transglycosylase (murein3p3p) (periplasm)
   Two linked disacharide tripeptide murein units (uncrosslinked, middle of chain) → 2 N-Acetyl-D-glucosamine(anhydrous)N-Acetylmuramyl-tripeptide  (periplasm)
   Genes: WP_087504629.1 or WP_087505802.1 or WP_087506199.1 or WP_087506200.1

20. N-Acetyl-D-glucosamine(anhydrous)N-Acetylmuramyl-tripeptide amidase (periplasm)
   N-Acetyl-D-glucosamine(anhydrous)N-Acetylmuramyl-tripeptide + H2O → L-alanine-D-glutamate-meso-2,6-diaminoheptanedioate + N-Acetyl-D-glucosamine(anhydrous)N-Acetylmuramic acid  (periplasm)
   Genes: WP_087507595.1

21. GlcNAc-anhMurNAc tripeptide transport in via proton symport (periplasm)
   N-Acetyl-D-glucosamine(anhydrous)N-Acetylmuramyl-tripeptide [periplasm] + H+ [periplasm] → N-Acetyl-D-glucosamine(anhydrous)N-Acetylmuramyl-tripeptide [cytosol] + H+ [cytosol]
   Genes: WP_087504982.1

22. N-Acetyl-D-glucosamine(anhydrous)N-Acetylmuramyl-tripeptide amidase
   N-Acetyl-D-glucosamine(anhydrous)N-Acetylmuramyl-tripeptide + H2O → L-alanine-D-glutamate-meso-2,6-diaminoheptanedioate + N-Acetyl-D-glucosamine(anhydrous)N-Acetylmuramic acid  (cytosol)
   Genes: WP_087505457.1

23. UDP-N-acetylmuramate:L-alanyl-gamma-D-glutamyl-meso-diaminopimelate ligase
   L-alanine-D-glutamate-meso-2,6-diaminoheptanedioate + ATP + UDP-N-acetylmuramate → ADP + H+ + Phosphate + UDP-N-acetylmuramoyl-L-alanyl-D-gamma-glutamyl-meso-2,6-diaminopimelate  (cytosol)
   Genes: WP_087506427.1

24. N-Acetyl-D-glucosamine(anhydrous)N-Acetylmuramyl-tripeptide beta -1,4-N-acetylglucosaminidase
   N-Acetyl-D-glucosamine(anhydrous)N-Acetylmuramyl-tripeptide + H2O → N-Acetyl-D-glucosamine + 1,6-anhydrous-N-Acetylmuramyl-tripeptide  (cytosol)
   Genes: WP_087505927.1 or WP_087507201.1

25. Anhydrous-N-Acetylmuramyl-tripeptide amidase
   1,6-anhydrous-N-Acetylmuramyl-tripeptide + H2O → L-alanine-D-glutamate-meso-2,6-diaminoheptanedioate + 1,6-anhydrous-N-Acetylmuramate  (cytosol)
   Genes: WP_087505457.1

26. Murein L,D-endopeptidase (murein5px3p) (periplasm)
   H2O + Two disacharide linked murein units, pentapeptide corsslinked tripeptide (A2pm->A2pm) (middle of chain) → Two linked disacharide pentapeptide and tripeptide murein units (uncrosslinked, middle of chain)  (periplasm)
   Genes: WP_087505150.1 or WP_087505260.1 or WP_087505468.1 or WP_087506187.1 or WP_087507180.1 or WP_087507448.1

27. Murein lytic transglycosylase (murein4p3p) (periplasm)
   Two linked disacharide tetrapeptide and tripeptide murein units (uncrosslinked, middle of chain) → N-Acetyl-D-glucosamine(anhydrous)N-Acetylmuramyl-tripeptide + N-Acetyl-D-glucosamine(anhydrous)N-Acetylmuramyl-tetrapeptide  (periplasm)
   Genes: WP_087504629.1 or WP_087505802.1 or WP_087506199.1 or WP_087506200.1

Genes: WP_087505457.1, WP_087507595.1, WP_087505927.1, WP_087507201.1, WP_087504982.1, WP_087506409.1, WP_087505511.1, WP_087505150.1, WP_087505260.1, WP_087505468.1, WP_087506187.1, WP_087507180.1, WP_087507448.1, WP_087504629.1, WP_087505802.1, WP_087506199.1, WP_087506200.1, WP_087506427.1